Asparagine biosynthesis in Amylibacter IMCC11727

Genome GCF_029854195.1 (Alphaproteobacteria); 1 of 2 orthologous groups present.

- AsnB, Asparagine synthetase B (glutamine-hydrolyzing) (COG0367; EC 6.3.5.4): QBD29_RS01560 (WP_280099586.1, 584 aa), QBD29_RS06610 (WP_280100519.1, 604 aa)
  L-aspartate + L-glutamine + ATP + H2O = L-asparagine + L-glutamate + AMP + diphosphate + H(+)
Not found in this genome: AsnA (COG2502)
